Organism: Eucalyptus grandis
Source: MapMan bin assignment (PLAZA 5.0)

Complex (4):
LOC104421259, LOC104425569, LOC104440665, LOC104454080

Channel (2):
- Eucgr.I01027
- LOC104434133 (protein TIC110, chloroplastic)

Co-chaperone (1):
LOC104442911

AAA-ATPase motor complex (8):
LOC104425977, LOC104419476, LOC104451031, Eucgr.G01321, Eucgr.H01298, LOC104419791, LOC104442338, LOC104415887

Redox regulon complex (5):
- LOC104452656 (protein TIC 62, chloroplastic)
- LOC104438402 (protein TIC 55, chloroplastic)
- LOC104441737 (short-chain dehydrogenase TIC 32, chloroplastic)
- LOC104441740 (short-chain dehydrogenase TIC 32, chloroplastic)
- Eucgr.G01505

Regulatory factor (2):
- LOC104428679 (protein TIC 22-like, chloroplastic)
- LOC104449332 (protein TIC 22, chloroplastic)

Interconnecting (1):
- LOC104437726 (protein TIC236, chloroplastic)

MapMan bin: Protein translocation > chloroplast > inner envelope TIC translocation system
Identifier: 23.1.3
Parent bin: Protein translocation > chloroplast
Child terms with annotated genes: Protein translocation > chloroplast > inner envelope TIC translocation system > TIC-20 complex (4); Protein translocation > chloroplast > inner envelope TIC translocation system > translocation channel (Tic110) (2); Protein translocation > chloroplast > inner envelope TIC translocation system > co-chaperone (Tic40) (1); Protein translocation > chloroplast > inner envelope TIC translocation system > AAA-ATPase motor complex (8); Protein translocation > chloroplast > inner envelope TIC translocation system > redox regulon complex (5); Protein translocation > chloroplast > inner envelope TIC translocation system > regulatory factor (Tic22) (2); Protein translocation > chloroplast > inner envelope TIC translocation system > TOC-TIC interconnecting protein (Tic236) (1)
